# Cell division > plastid division > plastidic peptidoglycan system > peptidoglycan cross-linking

Organism: Physcomitrium patens
Source: MapMan bin assignment (MapMan store resource 542)

Cell division > plastid division > plastidic peptidoglycan system > peptidoglycan cross-linking > bifunctional transglycosylase and transpeptidase (PBP) (1):
- pp3c11_25910v3.1

Cell division > plastid division > plastidic peptidoglycan system > peptidoglycan cross-linking > low-MW D,D-carboxypeptidase (DAC) (1):
pp3c5_5140v3.1

Identifier: 13.5.5.4
Parent bin: Cell division > plastid division > plastidic peptidoglycan system
Child terms with annotated genes: Cell division > plastid division > plastidic peptidoglycan system > peptidoglycan cross-linking > bifunctional transglycosylase and transpeptidase (PBP) (1); Cell division > plastid division > plastidic peptidoglycan system > peptidoglycan cross-linking > low-MW D,D-carboxypeptidase (DAC) (1)
